Pathway: beta-Alanine metabolism - Paraburkholderia dioscoreae
KEGG pathway pdio00410
Organism: Paraburkholderia dioscoreae (Prokaryotes > Bacteria > Betaproteobacteria > Paraburkholderia)
Derived from the reference map by orthology, which does not show that the pathway is active here.
Class: Metabolism > Metabolism of other amino acids

Pyrimidine degradation, uracil => beta-alanine, thymine => 3-aminoisobutanoate (module M00046, complete in this genome)
(1) Uracil <=> 5,6-Dihydrouracil. 5,6-Dihydrouracil + NAD+ <=> Uracil + NADH + H+ (R00977, EC 1.3.1.1). Catalysed by dihydropyrimidine dehydrogenase (NAD+) subunit PreT: PDMSB3_3006; dihydropyrimidine dehydrogenase (NAD+) subunit PreA: yeiA (PDMSB3_3005).
(2) 5,6-Dihydrouracil <=> 3-Ureidopropionate. 5,6-Dihydrouracil + H2O <=> 3-Ureidopropionate (R02269, EC 3.5.2.2). Catalysed by dihydropyrimidinase: dht (PDMSB3_3003).
(3) 3-Ureidopropionate <=> beta-Alanine. 3-Ureidopropionate + H2O <=> beta-Alanine + CO2 + Ammonia (R00905, EC 3.5.1.6). Catalysed by beta-ureidopropionase / N-carbamoyl-L-amino-acid hydrolase: hyuC (PDMSB3_0524.1), PDMSB3_2854.1, hyuC (PDMSB3_3007).
(4) New starting compound: Thymine => (R)-5,6-Dihydrothymine. (R)-5,6-Dihydrothymine + NAD+ <=> Thymine + NADH + H+ (R11026, EC 1.3.1.1). Catalysed by dihydropyrimidine dehydrogenase (NAD+) subunit PreT: PDMSB3_3006; dihydropyrimidine dehydrogenase (NAD+) subunit PreA: yeiA.
(5) (R)-5,6-Dihydrothymine => (R)-3-Ureidoisobutyrate. (R)-5,6-Dihydrothymine + H2O <=> (R)-3-Ureidoisobutyrate (R03055, EC 3.5.2.2). Catalysed by dihydropyrimidinase: dht.
(6) (R)-3-Ureidoisobutyrate => (R)-3-Amino-2-methylpropanoate. (R)-3-Ureidoisobutyrate + H2O <=> (R)-3-Amino-2-methylpropanoate + CO2 + Ammonia (R04666, EC 3.5.1.6). Catalysed by beta-ureidopropionase / N-carbamoyl-L-amino-acid hydrolase: hyuC, PDMSB3_2854.1.

Further reactions
- Propanoyl-CoA <=> Propenoyl-CoA. Electron-transferring flavoprotein + Propanoyl-CoA <=> Reduced electron-transferring flavoprotein + Propenoyl-CoA (R04432, EC 1.3.8.1). Catalysed by butyryl-CoA dehydrogenase: mmgC (PDMSB3_0281).
- Propenoyl-CoA <=> 3-Hydroxypropionyl-CoA. 3-Hydroxypropionyl-CoA <=> Propenoyl-CoA + H2O (R03045, EC 4.2.1.17). Catalysed by enoyl-CoA hydratase: fadB (PDMSB3_2550), paaF (PDMSB3_3912).
- 3-Oxopropanoate => Acetyl-CoA. 3-Oxopropanoate + CoA + NAD+ <=> Acetyl-CoA + CO2 + NADH + H+ (R00705, EC 1.2.1.18, 1.2.1.27). Catalysed by malonate-semialdehyde dehydrogenase (acetylating) / methylmalonate-semialdehyde dehydrogenase: bauC (PDMSB3_1105.1), mmsA (PDMSB3_2023.1), bauC (PDMSB3_4319).
- 3-Oxopropanoate => Acetyl-CoA. 3-Oxopropanoate + CoA + NADP+ <=> Acetyl-CoA + CO2 + NADPH + H+ (R00706, EC 1.2.1.18). Catalysed by malonate-semialdehyde dehydrogenase (acetylating) / methylmalonate-semialdehyde dehydrogenase: bauC, mmsA.
- 3-Oxopropanoate <=> beta-Alanine. L-Alanine + 3-Oxopropanoate <=> Pyruvate + beta-Alanine (R00907, EC 2.6.1.18). Catalysed by beta-alanine--pyruvate transaminase: bauA (PDMSB3_2707.1).
- beta-Alanine <=> 3-Oxopropanoate. beta-Alanine + 2-Oxoglutarate <=> 3-Oxopropanoate + L-Glutamate (R00908, EC 2.6.1.19). Catalysed by 4-aminobutyrate aminotransferase: gabT (PDMSB3_2136.1), puuE (PDMSB3_2556.1).
- beta-Alanine => Pantothenate. ATP + (R)-Pantoate + beta-Alanine <=> AMP + Diphosphate + Pantothenate (R02473, EC 6.3.2.1). Catalysed by pantoate--beta-alanine ligase: panC (PDMSB3_0890).
- L-Aspartate => beta-Alanine. L-Aspartate <=> beta-Alanine + CO2 (R00489, EC 4.1.1.11, 4.1.1.15). Catalysed by aspartate 1-decarboxylase: panD (PDMSB3_0889); glutamate decarboxylase: gadA (PDMSB3_0729).
- 3-Aminopropanal => beta-Alanine. 3-Aminopropanal + NAD+ + H2O <=> beta-Alanine + NADH + H+ (R00904, EC 1.2.1.3). Catalysed by aldehyde dehydrogenase (NAD+): ald (PDMSB3_0340.1), dhaS (PDMSB3_0839.1), PDMSB3_0963.1, puuC (PDMSB3_0992), PDMSB3_1704.1, betB (PDMSB3_2125.1), ald (PDMSB3_2179.1), ald (PDMSB3_2411), PDMSB3_3018.1.
- 4-Aminobutyraldehyde => 4-Aminobutanoate. 4-Aminobutyraldehyde + NAD+ + H2O <=> 4-Aminobutanoate + NADH + H+ (R02549, EC 1.2.1.3). Catalysed by aldehyde dehydrogenase (NAD+): ald, dhaS, PDMSB3_0963.1, puuC, PDMSB3_1704.1, betB, PDMSB3_3018.1.

Modules complete in this genome
- Pyrimidine degradation, uracil => beta-alanine, thymine => 3-aminoisobutanoate (M00046)
